Organism: Brassica napus. Proteins placed by automatic annotation (unreviewed entries).

Sub-pathway: sulfite from sulfate
Step 2 of 3: adenylyl-sulfate kinase (EC 2.7.1.25). Genes: BnaA06g25000D (GSBRNA2T00000648001, A0A078F6P4), BnaA03g54400D (GSBRNA2T00050135001, A0A078H292), BnaA09g08410D (GSBRNA2T00063703001, A0A078HFP5), BnaC03g48570D (GSBRNA2T00062167001, A0A078HI73), BnaA05g37220D (GSBRNA2T00097688001, A0A078ILJ0), BnaA01g34620D (GSBRNA2T00039722001, A0A078J9H4), BnaC07g51290D (GSBRNA2T00039753001, A0A078JFS3), BnaCnng47170D (GSBRNA2T00046596001, A0A078JG31), BnaC05g47640D (GSBRNA2T00043830001, A0A078JHL3)
  adenosine 5'-phosphosulfate + ATP = 3'-phosphoadenylyl sulfate + ADP + H(+) [RHEA:24152]

Pathway: hydrogen sulfide biosynthesis (sulfur metabolism) in Brassica napus.
